# Protein biosynthesis > translation initiation > Pre-Initiation Complex (PIC) module > eIF3 mRNA-to-PIC binding complex

Organism: Oropetium thomaeum
Source: MapMan bin assignment (PLAZA 5.0)

Protein biosynthesis > translation initiation > Pre-Initiation Complex (PIC) module > eIF3 mRNA-to-PIC binding complex > component eIF3a (1):
Ot_Chr3_g06968

Protein biosynthesis > translation initiation > Pre-Initiation Complex (PIC) module > eIF3 mRNA-to-PIC binding complex > component eIF3j (1):
Ot_Chr1_g14204

Protein biosynthesis > translation initiation > Pre-Initiation Complex (PIC) module > eIF3 mRNA-to-PIC binding complex > component eIF3k (1):
Ot_Chr4_g00291

Protein biosynthesis > translation initiation > Pre-Initiation Complex (PIC) module > eIF3 mRNA-to-PIC binding complex > component eIF3l (1):
Ot_Chr3_g17799

Protein biosynthesis > translation initiation > Pre-Initiation Complex (PIC) module > eIF3 mRNA-to-PIC binding complex > component eIF3m (1):
Ot_Chr6_g23790

Protein biosynthesis > translation initiation > Pre-Initiation Complex (PIC) module > eIF3 mRNA-to-PIC binding complex > component eIF3b (2):
Ot_Chr1_g20097, Ot_Chr2_g05473

Protein biosynthesis > translation initiation > Pre-Initiation Complex (PIC) module > eIF3 mRNA-to-PIC binding complex > component eIF3c (3):
Ot_Chr1_g21696, Ot_Chr3_g12463, Ot_Chr2_gn32337

Protein biosynthesis > translation initiation > Pre-Initiation Complex (PIC) module > eIF3 mRNA-to-PIC binding complex > component eIF3d (2):
Ot_Chr2_g17454, Ot_Chr3_g11688

Protein biosynthesis > translation initiation > Pre-Initiation Complex (PIC) module > eIF3 mRNA-to-PIC binding complex > component eIF3e (3):
Ot_Chr4_gn34918, Ot_Chr7_g04755, Ot_Chr7_gn37703

Protein biosynthesis > translation initiation > Pre-Initiation Complex (PIC) module > eIF3 mRNA-to-PIC binding complex > component eIF3f (2):
Ot_Chr5_g03729, Ot_Chr5_gn36325

Protein biosynthesis > translation initiation > Pre-Initiation Complex (PIC) module > eIF3 mRNA-to-PIC binding complex > component eIF3g (3):
Ot_Chr9_g13771 Ot_Chr1_g04451 Ot_Chr6_g01402

Protein biosynthesis > translation initiation > Pre-Initiation Complex (PIC) module > eIF3 mRNA-to-PIC binding complex > component eIF3h (1):
Ot_Chr6_gn36691

Protein biosynthesis > translation initiation > Pre-Initiation Complex (PIC) module > eIF3 mRNA-to-PIC binding complex > component eIF3i (1):
Ot_Chr5_g03603

Identifier: 17.4.1.3
Parent bin: Protein biosynthesis > translation initiation > Pre-Initiation Complex (PIC) module
Child terms with annotated genes: Protein biosynthesis > translation initiation > Pre-Initiation Complex (PIC) module > eIF3 mRNA-to-PIC binding complex > component eIF3a (1); Protein biosynthesis > translation initiation > Pre-Initiation Complex (PIC) module > eIF3 mRNA-to-PIC binding complex > component eIF3j (1); Protein biosynthesis > translation initiation > Pre-Initiation Complex (PIC) module > eIF3 mRNA-to-PIC binding complex > component eIF3k (1); Protein biosynthesis > translation initiation > Pre-Initiation Complex (PIC) module > eIF3 mRNA-to-PIC binding complex > component eIF3l (1); Protein biosynthesis > translation initiation > Pre-Initiation Complex (PIC) module > eIF3 mRNA-to-PIC binding complex > component eIF3m (1); Protein biosynthesis > translation initiation > Pre-Initiation Complex (PIC) module > eIF3 mRNA-to-PIC binding complex > component eIF3b (2); Protein biosynthesis > translation initiation > Pre-Initiation Complex (PIC) module > eIF3 mRNA-to-PIC binding complex > component eIF3c (3); Protein biosynthesis > translation initiation > Pre-Initiation Complex (PIC) module > eIF3 mRNA-to-PIC binding complex > component eIF3d (2); Protein biosynthesis > translation initiation > Pre-Initiation Complex (PIC) module > eIF3 mRNA-to-PIC binding complex > component eIF3e (3); Protein biosynthesis > translation initiation > Pre-Initiation Complex (PIC) module > eIF3 mRNA-to-PIC binding complex > component eIF3f (2); Protein biosynthesis > translation initiation > Pre-Initiation Complex (PIC) module > eIF3 mRNA-to-PIC binding complex > component eIF3g (3); Protein biosynthesis > translation initiation > Pre-Initiation Complex (PIC) module > eIF3 mRNA-to-PIC binding complex > component eIF3h (1); Protein biosynthesis > translation initiation > Pre-Initiation Complex (PIC) module > eIF3 mRNA-to-PIC binding complex > component eIF3i (1)
